A KEGG organism pathway
Organism: Macrococcoides bohemicum (Prokaryotes > Bacteria > Bacilli > Macrococcoides)
The steps and any description are KEGG's general ones. This genome's genes are matched to them by orthology.

## Genes
* icd (HT586_08675): NADP-dependent isocitrate dehydrogenase [K00031; EC 1.1.1.42]
* HT586_00930: catalase [K03781; EC 1.11.1.6]
* HT586_06245: catalase [K03781; EC 1.11.1.6]
* HT586_07750: superoxide dismutase [K04564; EC 1.15.1.1]

Name of this pathway: Peroxisome - Macrococcoides bohemicum
KEGG pathway mboe04146
Class: Cellular Processes > Transport and catabolism
